Organism: Rodentibacter heidelbergensis. Proteins placed by automatic annotation (unreviewed entries).

Sub-pathway: (S)-malate from fumarate
Step 1 of 1: fumarate hydratase (EC 4.2.1.2). Genes: fumC (BKK48_05995, A0A1V3I8H0)
  (S)-malate = fumarate + H2O [RHEA:12460]

Sub-pathway: isocitrate from oxaloacetate
Step 1 of 2: citrate synthase (unknown stereospecificity) (EC 2.3.3.16); citrate (Si)-synthase (EC 2.3.3.1). Genes: BKK48_06025 (A0A1V3I9G6)
  oxaloacetate + acetyl-CoA + H2O = citrate + CoA + H(+) [RHEA:16845]
Step 2 of 2: aconitate hydratase (EC 4.2.1.3); 2-methylisocitrate dehydratase (EC 4.2.1.99). Genes: BKK48_06020 (A0A1V3I899)
  citrate = D-threo-isocitrate [RHEA:10336]
  (2S,3R)-3-hydroxybutane-1,2,3-tricarboxylate = 2-methyl-cis-aconitate + H2O [RHEA:17941]

Sub-pathway: succinate from succinyl-CoA (ligase route)
Step 1 of 1: succinate--CoA ligase (ADP-forming) (EC 6.2.1.5); succinate--CoA ligase (GDP-forming) (EC 6.2.1.4). Genes: sucD (BKK48_09325, A0A1V3I6U8), sucC (BKK48_09320, A0A1V3I7D1)
  succinate + ATP + CoA = succinyl-CoA + ADP + phosphate [RHEA:17661]
  GTP + succinate + CoA = succinyl-CoA + GDP + phosphate [RHEA:22120]

Pathway: tricarboxylic acid cycle (carbohydrate metabolism) in Rodentibacter heidelbergensis.
